Pentose and glucuronate interconversions in Lactobacillus salivarius HO66 ATCC 11741
Subsystem of AGORA2 Lactobacillus salivarius HO66 ATCC 11741, a genome-scale metabolic model of Lactobacillus salivarius HO66 ATCC 11741, version 2.01. It holds 4 reactions and 8 genes.
Reactions are grouped by the subsystem they have in other AGORA2 strains.

reaction | equation | compartment | EC | gene rule | PMID
L-arabinitol:NADP oxidoreductase | L-arabinitol + NADP+ ⇌ L-arabinose + H+ + NADPH | cytoplasm | 1.1.1.21 | 525364.3.peg.1377 or 525364.3.peg.268 or 525364.3.peg.416 or 525364.3.peg.747 | -
L-ribulose-5-phosphate 3-epimerase | L-Ribulose 5-phosphate ⇌ L-Xylulose 5-phosphate | cytoplasm | - | 525364.3.133_38.peg | -
Rhamnulokinase | ATP + L-xylulose ⇌ ADP + H+ + L-Xylulose 1-phosphate | cytoplasm | 2.7.1.5 | 525364.3.peg.255 | -
UDPglucoseNAD+ oxidoreductase | H2O + 2 NAD+ + UDPglucose ⇌ 3 H+ + 2 NADH + UDP-D-glucuronate | cytoplasm | 1.1.1.22 | 525364.3.peg.1488 or 525364.3.peg.934 | -